Sulfur metabolism - Mycolicibacterium aurum
KEGG pathway mauu00920
Organism: Mycolicibacterium aurum (Prokaryotes > Bacteria > Actinomycetota > Mycolicibacterium)
The steps and any description are KEGG's general ones. This genome's genes are matched to them by orthology.
Class: Metabolism > Energy metabolism

Sulfur is an essential element for life and the metabolism of organic sulfur compounds plays an important role in the global sulfur cycle. Sulfur occurs in various oxidation states ranging from +6 in sulfate to -2 in sulfide (H2S). Sulfate reduction can occur in both an energy consuming assimilatory pathway and an energy producing dissimilatory pathway. The assimilatory pathway, which is found in a wide range of organisms, produces reduced sulfur compounds for the biosynthesis of S-containing amino acids and does not lead to direct excretion of sulfide. In the dissimilatory pathway, which is restricted to obligatory anaerobic bacterial and archaeal lineages, sulfate (or sulfur) is the terminal electron acceptor of the respiratory chain producing large quantities of inorganic sulfide. Both pathways start from the activation of sulfate by reaction with ATP to form adenylyl sulfate (APS). In the assimilatory pathway APS is converted to 3'-phosphoadenylyl sulfate (PAPS) and then reduced to sulfite, and sulfite is further reduced to sulfide by the assimilatory sulfite reductase. In the dissimilatory pathway APS is directly reduced to sulfite, and sulfite is further reduced to sulfide by the dissimilatory sulfite reductase. The capacity for oxidation of sulfur is quite widespread among bacteria and archaea, comprising phototrophs and chemolithoautotrophs. The SOX (sulfur-oxidation) system is a well-known sulfur oxidation pathway and is found in both photosynthetic and non-photosynthetic sulfur-oxidizing bacteria. Green sulfur bacteria and purple sulfur bacteria carry out anoxygenic photosynthesis with reduced sulfur compounds such as sulfide and elemental sulfur, as well as thiosulfate (in some species with the SOX system), as the electron donor for photoautotrophic growth. In some chemolithoautotrophic sulfur oxidizers (such as Thiobacillus denitrificans), it has been suggested that dissimilatory sulfur reduction enzymes operate in the reverse direction, forming a sulfur oxidation pathway from sulfite to APS and then to sulfate.

## Assimilatory sulfate reduction, sulfate => H2S (module M00176, complete in this genome)
Step 1: Sulfate <=> Adenylyl sulfate. ATP + Sulfate <=> Diphosphate + Adenylyl sulfate (R00529, EC 2.7.7.4). Catalysed by bifunctional enzyme CysN/CysC: cysNC_1 (NCTC10437_00385), cysNC_2 (NCTC10437_04149); sulfate adenylyltransferase subunit 2: cysD_1 (NCTC10437_00386), cysD_2 (NCTC10437_04150).
Step 2: Adenylyl sulfate => 3'-Phosphoadenylyl sulfate. ATP + Adenylyl sulfate <=> ADP + 3'-Phosphoadenylyl sulfate (R00509, EC 2.7.1.25). Catalysed by bifunctional enzyme CysN/CysC: cysNC_1, cysNC_2.
Step 3: 3'-Phosphoadenylyl sulfate => Sulfite. Thioredoxin + 3'-Phosphoadenylyl sulfate <=> Thioredoxin disulfide + Sulfite + Adenosine 3',5'-bisphosphate (R02021, EC 1.8.4.8). Catalysed by phosphoadenosine phosphosulfate reductase: cysH (NCTC10437_03658).
Step 4: Sulfite <=> Hydrogen sulfide. Hydrogen sulfide + 3 NADP+ + 3 H2O <=> Sulfite + 3 NADPH + 3 H+ (R00858, EC 1.8.1.2). Catalysed by sulfite reductase (NADPH) flavoprotein alpha-component: cysJ (NCTC10437_00351), narB_2 (NCTC10437_03383). Alternatively: Hydrogen sulfide + 6 Oxidized ferredoxin + 3 H2O <=> Sulfite + 6 Reduced ferredoxin + 6 H+ (R00859, EC 1.8.7.1). Catalysed by sulfite reductase (ferredoxin): sir (NCTC10437_03657).

## Further reactions
* 3-(Methylthio)propanoate => 3-(Methylthio)propanoyl-CoA. ATP + 3-(Methylthio)propanoate + CoA <=> AMP + Diphosphate + 3-(Methylthio)propanoyl-CoA (R10820, EC 6.2.1.44). Catalysed by 3-(methylthio)propionyl---CoA ligase: fadD_12 (NCTC10437_04927).
* O-Acetyl-L-serine + Hydrogen sulfide => L-Cysteine. O-Acetyl-L-serine + Hydrogen sulfide <=> L-Cysteine + Acetate (R00897, EC 2.5.1.47). Catalysed by cysteine synthase: cysK (NCTC10437_05203).
* 3'-Phosphoadenylyl sulfate => Adenylyl sulfate. 3'-Phosphoadenylyl sulfate + H2O <=> Adenylyl sulfate + Orthophosphate (R00508, EC 3.1.3.7). Catalysed by 3'(2'), 5'-bisphosphate nucleotidase: cysQ_1 (NCTC10437_03370), cysQ_2 (NCTC10437_04148); bifunctional oligoribonuclease and PAP phosphatase NrnA: nrnA (NCTC10437_02178).
* O-Succinyl-L-homoserine + Hydrogen sulfide => Succinate + L-Homocysteine. O-Succinyl-L-homoserine + Hydrogen sulfide <=> L-Homocysteine + Succinate (R01288, EC 2.5.1.48, 2.5.1.-). Catalysed by cystathionine gamma-synthase: metB_2 (NCTC10437_04396); O-succinylhomoserine sulfhydrylase: metZ (NCTC10437_00522).
* Hydrogen sulfide => Polysulfide. n Hydrogen sulfide + n Quinone <=> Polysulfide + n Hydroquinone (R10152, EC 1.8.5.4). Catalysed by sulfide:quinone oxidoreductase: fccB_1 (NCTC10437_03775), fccB_2 (NCTC10437_04696).
* Thiosulfate => Sulfite. Thiosulfate + Cyanide ion <=> Sulfite + Thiocyanate (R01931, EC 2.8.1.1). Catalysed by thiosulfate/3-mercaptopyruvate sulfurtransferase: sseA_1 (NCTC10437_00948), sseA_2 (NCTC10437_00952), NCTC10437_00953, sseA_3 (NCTC10437_01385), NCTC10437_04861.
* L-Homoserine => O-Succinyl-L-homoserine. Succinyl-CoA + L-Homoserine <=> CoA + O-Succinyl-L-homoserine (R01777, EC 2.3.1.46). Catalysed by homoserine O-acetyltransferase/O-succinyltransferase: metX (NCTC10437_01266).
* Alkanesulfonate => Sulfite. Alkanesulfonate + Reduced FMN + Oxygen <=> Aldehyde + FMN + Sulfite + H2O (R07210, EC 1.14.14.5). Catalysed by FMN reductase: azo1_2 (NCTC10437_03983); alkanesulfonate monooxygenase: ssuD (NCTC10437_00991).
* Dimethyl sulfone => Methanesulfonic acid. Dimethyl sulfone + 2 Reduced FMN + 2 Oxygen <=> Methanesulfonic acid + Formaldehyde + 2 FMN + 2 H2O (R10203, EC 1.14.14.35). Catalysed by dimethylsulfone monooxygenase: rutA_5 (NCTC10437_04577).
* Methanesulfonic acid => Sulfite. Methanesulfonic acid + Reduced FMN + Oxygen <=> FMN + Sulfite + H2O + Formaldehyde (R10206, EC 1.14.14.34, 1.14.14.5). Catalysed by FMN reductase: azo1_2; alkanesulfonate monooxygenase: ssuD.

## Other genes on the map
* cysA_2 (NCTC10437_03662): sulfate ABC transporter ATPase [K02045; EC 7.3.2.3]
* cysW_4 (NCTC10437_03664): sulfate/thiosulfate transport system permease protein [K02046]
* cysW_3 (NCTC10437_03663): sulfate/thiosulfate transport system permease protein [K02047]
* ssuB_1 (NCTC10437_00120): ABC transporter--like protein [K10831; EC 7.6.2.7]
* tauA (NCTC10437_00119): taurine transport system substrate-binding protein [K15551]
* cmpB_1 (NCTC10437_00118): taurine transport system permease protein [K15552]
* ssuA (NCTC10437_05295): sulfonate transport system substrate-binding protein [K15553]
* ssuC_5 (NCTC10437_05296): sulfonate transport system permease protein [K15554]
* ssuB_6 (NCTC10437_05297): ABC transporter-like protein [K15555; EC 7.6.2.14]
* sbp (NCTC10437_03665): sulfate/thiosulfate transport system substrate-binding protein [K23163]

## Modules complete in this genome
* Assimilatory sulfate reduction, sulfate => H2S (M00176)
